7-cyano-7-deazaguanine biosynthesis in Marinomonas polaris DSM 16579

Class: Purine metabolism. Proteins placed by automatic annotation (unreviewed entries).

Member: 6-carboxytetrahydropterin synthase (EC 4.1.2.50). Genes: SAMN02745753_02283 (A0A1M5CXQ6)
  7,8-dihydroneopterin 3'-triphosphate + H2O = 6-carboxy-5,6,7,8-tetrahydropterin + triphosphate + acetaldehyde + 2 H(+) [RHEA:27966]
Member: 7-carboxy-7-deazaguanine synthase (EC 4.3.99.3). Genes: queE (SAMN02745753_01560, A0A1M5A0S7)
  6-carboxy-5,6,7,8-tetrahydropterin + H(+) = 7-carboxy-7-carbaguanine + NH4(+) [RHEA:27974]
Member: 7-cyano-7-deazaguanine synthase (EC 6.3.4.20). Genes: queC (SAMN02745753_01559, A0A1M5A0C6)
  7-carboxy-7-carbaguanine + NH4(+) + 2 ATP = 7-cyano-7-carbaguanine + 2 AMP + 2 diphosphate + 2 H(+) [RHEA:27982]
